Organism: Geodermatophilus obscurus DSM 43160, genome GCF_000025345.1 (Actinomycetota); 7 of 16 orthologous groups of one pathway present.

- RpoA, DNA-directed RNA polymerase, alpha subunit/40 kD subunit (COG0202): GOBS_RS21920 (WP_012950454.1, 358 aa)
- RpoB, DNA-directed RNA polymerase, beta subunit/140 kD subunit (COG0085): GOBS_RS22115 (WP_012950494.1, 1169 aa)
- RpoC, DNA-directed RNA polymerase, beta' subunit/160 kD subunit (COG0086): GOBS_RS22110 (WP_012950493.1, 1301 aa)
- RpoD, DNA-directed RNA polymerase, sigma subunit (sigma70/sigma32) (COG0568): GOBS_RS03725 (WP_012946961.1, 896 aa), GOBS_RS17425 (WP_012949576.1, 327 aa)
- RpoE, DNA-directed RNA polymerase specialized sigma subunit, sigma24 family (COG1595): GOBS_RS00990 (WP_243697609.1, 199 aa), GOBS_RS03245 (WP_012946867.1, 210 aa), GOBS_RS05145 (WP_208104382.1, 246 aa), GOBS_RS05580 (WP_012947323.1, 196 aa), GOBS_RS06020 (WP_012947411.1, 196 aa), GOBS_RS06260 (WP_012947455.1, 182 aa), GOBS_RS07330 (WP_041241993.1, 175 aa), GOBS_RS07665 (WP_012947719.1, 324 aa), GOBS_RS11775 (WP_012948514.1, 194 aa), GOBS_RS12140 (WP_012948587.1, 287 aa), GOBS_RS13980 (WP_012948919.1, 307 aa), GOBS_RS14880 (WP_012949086.1, 166 aa), GOBS_RS15620 (WP_243697512.1, 216 aa), GOBS_RS19200 (WP_012949934.1, 178 aa), GOBS_RS19425 (WP_012949975.1, 330 aa), GOBS_RS20485 (WP_279432621.1, 236 aa), GOBS_RS28160 (WP_208104282.1, 202 aa), GOBS_RS28340 (WP_208104337.1, 42 aa)
- RpoZ, DNA-directed RNA polymerase, subunit K/omega (COG1758): GOBS_RS15280 (WP_012949163.1, 87 aa)
- FliA, DNA-directed RNA polymerase specialized sigma subunit (COG1191): GOBS_RS04900 (WP_243697644.1, 283 aa), GOBS_RS04935 (WP_012947196.1, 366 aa), GOBS_RS10325 (WP_012948233.1, 360 aa), GOBS_RS19480 (WP_012949985.1, 266 aa)
Not found in this genome: RpoE (COG3343), RpoEps (COG5503), RpoF (COG1460), RpoN (COG1508), RPB5 (COG2012), RPB7 (COG1095), RPB9 (COG1594), RPB11 (COG1761), RPC10 (COG1996)

Pathway or system: RNA polymerase.
